KCTD16: predicted functional interactions
Reactome functional interaction network. Organism: Homo sapiens.

- KCTD16 has a predicted functional interaction (classifier score) with KCTD12 (0.93), KCTD8 (0.89).